Organism: Lactobacillus iners DSM 13335. Proteins placed by automatic annotation (unreviewed entries).

Member: glucose-6-phosphate isomerase (EC 5.3.1.9). Genes: pgi (HMPREF0520_1201, C8PDN1)
  alpha-D-glucose 6-phosphate = beta-D-fructose 6-phosphate [RHEA:11816]
Member: triose-phosphate isomerase (EC 5.3.1.1). Genes: tpiA (HMPREF0520_0582, C8PBW2)
  D-glyceraldehyde 3-phosphate = dihydroxyacetone phosphate [RHEA:18585]

Pathway: gluconeogenesis (carbohydrate biosynthesis) in Lactobacillus iners DSM 13335.
